FAD biosynthesis in Microbacterium oleivorans

Class: Cofactor biosynthesis. Proteins placed by automatic annotation (unreviewed entries).

Sub-pathway: FAD from FMN
Step 1 of 1: FAD synthase (EC 2.7.7.2); riboflavin kinase (EC 2.7.1.26). Genes: BW34_01915 (A0A031FSY5)
  FMN + ATP + H(+) = FAD + diphosphate [RHEA:17237]
  riboflavin + ATP = FMN + ADP + H(+) [RHEA:14357]
